Organism: Gossypium arboreum
Source: PlantGSEA

Genes (20):
Cotton_A_06894, Cotton_A_02059, Cotton_A_12286, Cotton_A_12631, Cotton_A_12629, Cotton_A_23456, Cotton_A_09324, Cotton_A_40105, Cotton_A_12628, Cotton_A_17095, Cotton_A_37468, Cotton_A_02062, Cotton_A_06083, Cotton_A_37195, Cotton_A_16642, Cotton_A_35452, Cotton_A_28401, Cotton_A_12630, Cotton_A_07860, Cotton_A_25174

Set: ALPHA-LINOLENIC_ACID_METABOLISM
ko00592 alpha-Linolenic acid metabolism
